EMBL GEMs Rhizobium etli CFN 42: Lipopolysaccharide Biosynthesis / Recycling
Organism: Rhizobium etli CFN 42
11 reactions and 10 genes.
The model file names no subsystems; reactions are grouped by the subsystem or pathway that their identifiers have in BiGG, VMH, KEGG or MetaCyc, so a group may be only a fragment of its pathway.

reaction | equation | compartment | EC | gene rule | PMID
KDOPS: 3-deoxy -D-manno-octulosonic -acid 8-phosphate synthase | D-Arabinose 5-phosphate + H2O + Phosphoenolpyruvate → 3-Deoxy-D-manno-octulosonate 8-phosphate + Phosphate | cytosol | 2.5.1.55 | WP_011425207.1 | -
KDOPP: 3-deoxy-manno-octulosonate-8-phosphatase | H2O + 3-Deoxy-D-manno-octulosonate 8-phosphate → 3-Deoxy-D-manno-2-octulosonate + Phosphate | cytosol | 3.1.3.45 | - | -
KDOCT2: 3-deoxy-manno-octulosonate cytidylyltransferase | CTP + 3-Deoxy-D-manno-2-octulosonate → CMP-3-deoxy-D-manno-octulosonate + Diphosphate | cytosol | 2.7.7.38 | WP_011423526.1 | -
MOAT: 3-deoxy-D-manno-octulosonic acid transferase | CMP-3-deoxy-D-manno-octulosonate + 2,3,2'3'-Tetrakis(beta-hydroxymyristoyl)-D-glucosaminyl-1,6-beta-D-glucosamine 1,4'-bisphosphate → CMP + H+ + KDO-lipid IV(A) | cytosol | 2.4.99.12 | WP_011424193.1 | -
MOAT2: 3-deoxy-D-manno-octulosonic acid transferase | CMP-3-deoxy-D-manno-octulosonate + KDO-lipid IV(A) → CMP + H+ + KDO(2)-lipid IV(A) | cytosol | 2.4.99.13 | WP_011424193.1 | -
UAGAAT: UDP-N-acetylglucosamine acyltransferase | (R)-3-Hydroxytetradecanoyl-[acyl-carrier protein] + UDP-N-acetyl-D-glucosamine ⇌ Acyl carrier protein + UDP-3-O-(3-hydroxytetradecanoyl)-N-acetylglucosamine | cytosol | 2.3.1.129 | WP_011425201.1 or (WP_003547058.1 and WP_011425201.1) | -
UHGADA: UDP-3-O-acetylglucosamine deacetylase | H2O + UDP-3-O-(3-hydroxytetradecanoyl)-N-acetylglucosamine → Acetate + UDP-3-O-(3-hydroxytetradecanoyl)-D-glucosamine | cytosol | 3.5.1.108 | WP_011426084.1 | -
U23GAAT: UDP-3-O-(3-hydroxymyristoyl)glucosamine acyltransferase | (R)-3-Hydroxytetradecanoyl-[acyl-carrier protein] + UDP-3-O-(3-hydroxytetradecanoyl)-D-glucosamine → Acyl carrier protein + H+ + UDP-2,3-bis(3-hydroxytetradecanoyl)glucosamine | cytosol | 2.3.1.191 | WP_011425199.1 | -
LPADSS: Lipid A disaccaride synthase | 2,3-Bis(3-hydroxytetradecanoyl)-beta-D-glucosaminyl 1-phosphate + UDP-2,3-bis(3-hydroxytetradecanoyl)glucosamine → H+ + Lipid A Disaccharide + UDP | cytosol | 2.4.1.182 | WP_011425203.1 | -
TDSK: Tetraacyldisaccharide 4'kinase | ATP + Lipid A Disaccharide → ADP + H+ + 2,3,2'3'-Tetrakis(beta-hydroxymyristoyl)-D-glucosaminyl-1,6-beta-D-glucosamine 1,4'-bisphosphate | cytosol | 2.7.1.130 | WP_011424195.1 | -
USHD: UDP-sugar hydrolase | H2O + UDP-2,3-bis(3-hydroxytetradecanoyl)glucosamine → 2 H+ + 2,3-Bis(3-hydroxytetradecanoyl)-beta-D-glucosaminyl 1-phosphate + UMP | cytosol | 3.6.1.54 | WP_042118563.1 | -

Genes: WP_011423526.1, WP_011425207.1, WP_011425203.1, WP_011424193.1, WP_011424195.1, WP_011425199.1, WP_011425201.1, WP_003547058.1, WP_011426084.1, WP_042118563.1